AGORA2 Brevibacillus borstelensis AK1: Selenoamino acid metabolism
Organism: Brevibacillus borstelensis AK1
4 reactions and 6 genes.

1. Cystathionine Gamma-Lyase, EC 4.4.1.1
   H2O + selenomethionine <=> 2-Oxobutanoate + Methaneselenol + Ammonium  (cytosol)
   Genes: 1300222.3.3582.peg

2. Se-Adenosylselenohomocysteine Hydrolase, EC 3.3.1.1
   H2O + Se-Adenosylselenohomocysteine => Adenosine + Selenohomocysteine  (cytosol)
   Genes: g.31926.CDS.4498 or g.31926.CDS.5195 or g.31926.CDS.4438

3. Selanocystathionine Beta-Synthase, EC 4.2.1.22
   Selenohomocysteine + L-serine => H2O + Selenocystathionine  (cytosol)
   Genes: g.31926.CDS.3558

4. Selenophosphate Synthase, EC 2.7.9.3
   ATP + H2O + Selenide => AMP + phosphate + Selenophosphate  (cytosol)
   Genes: g.31926.CDS.2728

Genes: 1300222.3.3582.peg, g.31926.CDS.4498, g.31926.CDS.5195, g.31926.CDS.4438, g.31926.CDS.3558, g.31926.CDS.2728